Organism: Natronolimnohabitans innermongolicus JCM 12255. Proteins placed by automatic annotation (unreviewed entries).

Sub-pathway: AMP from ADP
Step 1 of 1: adenylate kinase (EC 2.7.4.3). Genes: adk (C493_08601, L9X7H3)
  AMP + ATP = 2 ADP [RHEA:12973]

Pathway: AMP biosynthesis via salvage pathway (purine metabolism) in Natronolimnohabitans innermongolicus JCM 12255.
